Glycine, serine, alanine, and threonine metabolism in Castellaniella caeni NBRC 101664
Subsystem of EMBL GEMs Castellaniella caeni NBRC 101664, a genome-scale metabolic model of Castellaniella caeni NBRC 101664. It holds 4 reactions and 3 genes.
The model file names no subsystems; reactions are grouped by the subsystem or pathway that their identifiers have in BiGG, VMH, KEGG or MetaCyc, so a group may be only a fragment of its pathway.

1. Glycine C acetyltransferase  irreversible, EC 2.3.1.37
   L-2-Amino-3-oxobutanoate + CoA → Acetyl-CoA + Glycine  (cytosol)
   Genes: WP_066459542.1

2. HSDx, EC 1.1.1.3
   L-Homoserine + NAD+ ⇌ L-Aspartate 4-semialdehyde + H+ + NADH  (cytosol)
   Genes: WP_066456368.1

3. L-allo-Threonine Aldolase, EC 4.1.2.5
   L-Allo-threonine → Acetaldehyde + Glycine  (cytosol)
   Genes: WP_066459354.1

4. Threonine aldolase, EC 4.1.2.5
   L-Threonine → Acetaldehyde + Glycine  (cytosol)
   Genes: WP_066459354.1